Serine biosynthesis in Aestuariibaculum lutulentum L182

Genome GCF_032926325.1 (Bacteroidota); 4 of 4 orthologous groups present.

- SerA, Phosphoglycerate dehydrogenase (COG0111; EC 1.1.1.95): R1X58_RS07045 (WP_240572645.1, 311 aa), R1X58_RS15880 (WP_240573354.1, 316 aa)
  (2R)-3-phosphoglycerate + NAD(+) = 3-phosphooxypyruvate + NADH + H(+)
- SerC, Phosphoserine aminotransferase (COG1932; EC 2.6.1.52): R1X58_RS15875 (WP_240573353.1, 354 aa)
  (1) O-phospho-L-serine + 2-oxoglutarate = 3-phosphooxypyruvate + L-glutamate. (2) 4-(phosphooxy)-L-threonine + 2-oxoglutarate = (R)-3-hydroxy-2-oxo-4-phosphooxybutanoate + L-glutamate
- SerB, Phosphoserine phosphatase (COG0560; EC 3.1.3.3): R1X58_RS02490 (WP_240571783.1, 345 aa)
  (1) O-phospho-L-serine + H2O = L-serine + phosphate. (2) O-phospho-D-serine + H2O = D-serine + phosphate
- GlyA, Glycine/serine hydroxymethyltransferase (COG0112; EC 2.1.2.1): R1X58_RS15165 (WP_240573211.1, 424 aa)
  (6R)-5,10-methylene-5,6,7,8-tetrahydrofolate + glycine + H2O = (6S)-5,6,7,8-tetrahydrofolate + L-serine
